Tetrahydrofolate interconversion in Streptococcus pseudoporcinus LQ 940-04

Class: One-carbon metabolism. Proteins placed by automatic annotation (unreviewed entries).

Member: glycine hydroxymethyltransferase (EC 2.1.2.1). Genes: glyA (STRPS_1795, G5KBS2)
  (6R)-5,10-methylene-5,6,7,8-tetrahydrofolate + glycine + H2O = (6S)-5,6,7,8-tetrahydrofolate + L-serine [RHEA:15481]
Member: formate--tetrahydrofolate ligase (EC 6.3.4.3). Genes: fhs_1 (STRPS_1662, G5KBE2), fhs_2 (STRPS_1854, G5KBY1)
  (6S)-5,6,7,8-tetrahydrofolate + formate + ATP = (6R)-10-formyltetrahydrofolate + ADP + phosphate [RHEA:20221]
Member: methenyltetrahydrofolate cyclohydrolase (EC 3.5.4.9); methylenetetrahydrofolate dehydrogenase (NADP(+)) (EC 1.5.1.5). Genes: folD (STRPS_0453, G5K905)
  (6R)-5,10-methenyltetrahydrofolate + H2O = (6R)-10-formyltetrahydrofolate + H(+) [RHEA:23700]
  (6R)-5,10-methylene-5,6,7,8-tetrahydrofolate + NADP(+) = (6R)-5,10-methenyltetrahydrofolate + NADPH [RHEA:22812]
